Protoheme biosynthesis in Renibacterium salmoninarum ATCC 33209

Class: Porphyrin-containing compound metabolism. Proteins placed by automatic annotation (unreviewed entries).

Member: coproporphyrin ferrochelatase (EC 4.99.1.9). Genes: cpfC (RSal33209_1222, A9WPH5)
  Fe-coproporphyrin III + 2 H(+) = coproporphyrin III + Fe(2+) [RHEA:49572]
